Valine, leucine and isoleucine degradation - Lacticaseibacillus casei 12A
KEGG pathway lcx00280
Organism: Lacticaseibacillus casei 12A (Prokaryotes > Bacteria > Bacilli > Lacticaseibacillus)
Projected from a reference pathway through KEGG orthologs, so not all of it need apply to this organism.
Class: Metabolism > Amino acid metabolism

Reactions
- L-Leucine <=> 4-Methyl-2-oxopentanoate. L-Leucine + 2-Oxoglutarate <=> 4-Methyl-2-oxopentanoate + L-Glutamate (R01090, EC 2.6.1.42). Catalysed by branched-chain amino acid aminotransferase: LCA12A_1674.
- 4-Methyl-2-oxopentanoate + Thiamin diphosphate => 3-Methyl-1-hydroxybutyl-ThPP. 4-Methyl-2-oxopentanoate + Thiamin diphosphate <=> 3-Methyl-1-hydroxybutyl-ThPP + CO2 (R07601, EC 1.2.4.4). Catalysed by 2-oxoisovalerate dehydrogenase E1 component subunit alpha: LCA12A_1639; 2-oxoisovalerate dehydrogenase E1 component subunit beta: LCA12A_1638.
- 3-Methyl-1-hydroxybutyl-ThPP + Enzyme N6-(lipoyl)lysine <=> [Dihydrolipoyllysine-residue (2-methylpropanoyl)transferase] S-(3-methylbutanoyl)dihydrolipoyllysine + Thiamin diphosphate (R07602, EC 1.2.4.4). Catalysed by 2-oxoisovalerate dehydrogenase E1 component subunit alpha: LCA12A_1639; 2-oxoisovalerate dehydrogenase E1 component subunit beta: LCA12A_1638.
- [Dihydrolipoyllysine-residue (2-methylpropanoyl)transferase] S-(3-methylbutanoyl)dihydrolipoyllysine => 3-Methylbutanoyl-CoA + Enzyme N6-(dihydrolipoyl)lysine. 3-Methylbutanoyl-CoA + Enzyme N6-(dihydrolipoyl)lysine <=> CoA + [Dihydrolipoyllysine-residue (2-methylpropanoyl)transferase] S-(3-methylbutanoyl)dihydrolipoyllysine (R04097, EC 2.3.1.168). Catalysed by 2-oxoisovalerate dehydrogenase E2 component (dihydrolipoyl transacylase): LCA12A_1637.
- Enzyme N6-(dihydrolipoyl)lysine => Enzyme N6-(lipoyl)lysine. Enzyme N6-(dihydrolipoyl)lysine + NAD+ <=> Enzyme N6-(lipoyl)lysine + NADH + H+ (R07618, EC 1.8.1.4). Catalysed by dihydrolipoyl dehydrogenase: LCA12A_1510, LCA12A_1640.
- 3-Methyl-2-oxobutanoic acid + Thiamin diphosphate => 2-Methyl-1-hydroxypropyl-ThPP. 3-Methyl-2-oxobutanoic acid + Thiamin diphosphate <=> 2-Methyl-1-hydroxypropyl-ThPP + CO2 (R07599, EC 1.2.4.4). Catalysed by 2-oxoisovalerate dehydrogenase E1 component subunit alpha: LCA12A_1639; 2-oxoisovalerate dehydrogenase E1 component subunit beta: LCA12A_1638.
- 2-Methyl-1-hydroxypropyl-ThPP + Enzyme N6-(lipoyl)lysine <=> [Dihydrolipoyllysine-residue (2-methylpropanoyl)transferase] S-(2-methylpropanoyl)dihydrolipoyllysine + Thiamin diphosphate (R07600, EC 1.2.4.4). Catalysed by 2-oxoisovalerate dehydrogenase E1 component subunit alpha: LCA12A_1639; 2-oxoisovalerate dehydrogenase E1 component subunit beta: LCA12A_1638.
- (S)-3-Methyl-2-oxopentanoic acid + Thiamin diphosphate => 2-Methyl-1-hydroxybutyl-ThPP. (S)-3-Methyl-2-oxopentanoic acid + Thiamin diphosphate <=> 2-Methyl-1-hydroxybutyl-ThPP + CO2 (R07603, EC 1.2.4.4). Catalysed by 2-oxoisovalerate dehydrogenase E1 component subunit alpha: LCA12A_1639; 2-oxoisovalerate dehydrogenase E1 component subunit beta: LCA12A_1638.
- Enzyme N6-(lipoyl)lysine + 2-Methyl-1-hydroxybutyl-ThPP => [Dihydrolipoyllysine-residue (2-methylpropanoyl)transferase] S-(2-methylbutanoyl)dihydrolipoyllysine + Thiamin diphosphate. 2-Methyl-1-hydroxybutyl-ThPP + Enzyme N6-(lipoyl)lysine <=> [Dihydrolipoyllysine-residue (2-methylpropanoyl)transferase] S-(2-methylbutanoyl)dihydrolipoyllysine + Thiamin diphosphate (R07604, EC 1.2.4.4). Catalysed by 2-oxoisovalerate dehydrogenase E1 component subunit alpha: LCA12A_1639; 2-oxoisovalerate dehydrogenase E1 component subunit beta: LCA12A_1638.
- [Dihydrolipoyllysine-residue (2-methylpropanoyl)transferase] S-(2-methylbutanoyl)dihydrolipoyllysine => (S)-2-Methylbutanoyl-CoA + Enzyme N6-(dihydrolipoyl)lysine. (S)-2-Methylbutanoyl-CoA + Enzyme N6-(dihydrolipoyl)lysine <=> CoA + [Dihydrolipoyllysine-residue (2-methylpropanoyl)transferase] S-(2-methylbutanoyl)dihydrolipoyllysine (R03174, EC 2.3.1.168). Catalysed by 2-oxoisovalerate dehydrogenase E2 component (dihydrolipoyl transacylase): LCA12A_1637.
- Acetyl-CoA <=> Acetoacetyl-CoA. 2 Acetyl-CoA <=> CoA + Acetoacetyl-CoA (R00238, EC 2.3.1.9). Catalysed by acetyl-CoA C-acetyltransferase: LCA12A_0115.
- Acetyl-CoA + Acetoacetyl-CoA => (S)-3-Hydroxy-3-methylglutaryl-CoA. (S)-3-Hydroxy-3-methylglutaryl-CoA + CoA <=> Acetyl-CoA + H2O + Acetoacetyl-CoA (R01978, EC 2.3.3.10). Catalysed by hydroxymethylglutaryl-CoA synthase: LCA12A_0113.
- [Dihydrolipoyllysine-residue (2-methylpropanoyl)transferase] S-(2-methylpropanoyl)dihydrolipoyllysine => 2-Methylpropanoyl-CoA + Enzyme N6-(dihydrolipoyl)lysine. 2-Methylpropanoyl-CoA + Enzyme N6-(dihydrolipoyl)lysine <=> CoA + [Dihydrolipoyllysine-residue (2-methylpropanoyl)transferase] S-(2-methylpropanoyl)dihydrolipoyllysine (R02662, EC 2.3.1.168). Catalysed by 2-oxoisovalerate dehydrogenase E2 component (dihydrolipoyl transacylase): LCA12A_1637.
- (S)-3-Hydroxyisobutyrate <=> (S)-Methylmalonate semialdehyde. (S)-3-Hydroxyisobutyrate + NAD+ <=> (S)-Methylmalonate semialdehyde + NADH + H+ (R05066, EC 1.1.1.31). Catalysed by 3-hydroxyisobutyrate dehydrogenase: LCA12A_1188.
- L-Valine <=> 3-Methyl-2-oxobutanoic acid. L-Valine + 2-Oxoglutarate <=> 3-Methyl-2-oxobutanoic acid + L-Glutamate (R01214, EC 2.6.1.42). Catalysed by branched-chain amino acid aminotransferase: LCA12A_1674.
- L-Isoleucine <=> (S)-3-Methyl-2-oxopentanoic acid. L-Isoleucine + 2-Oxoglutarate <=> (S)-3-Methyl-2-oxopentanoic acid + L-Glutamate (R02199, EC 2.6.1.42). Catalysed by branched-chain amino acid aminotransferase: LCA12A_1674.
